Organism: Ovis aries

Receptors in cell-cell communication lists:
EPHA4: listed by ConnectomeDB2025; inferred from the human pair; PMID 12383247, 12649481, 22568954
EPHB1: listed by ConnectomeDB2025; inferred from the human pair; PMID 22568954, 25100946
EPHB2: listed by ConnectomeDB2025; inferred from the human pair; PMID 20410461, 22568954
EPHB3: listed by ConnectomeDB2025; inferred from the human pair; PMID 22568954, 9484836
EPHB4: listed by ConnectomeDB2025; inferred from the human pair; PMID 22568954, 8755474
EPHB6: listed by ConnectomeDB2025; inferred from the human pair; PMID 22568954

Ligand: EFNB3